Lysine degradation - Frondihabitans sucicola
KEGG pathway fsb00310
Organism: Frondihabitans sucicola (Prokaryotes > Bacteria > Actinomycetota > Frondihabitans)
Genes are placed on KEGG's reference pathway by orthology. The organism may not use every step.
Class: Metabolism > Amino acid metabolism

[Reactions]
5-Aminopentanoate <=> 5-Oxopentanoate. 5-Aminopentanoate + 2-Oxoglutarate <=> 5-Oxopentanoate + L-Glutamate (R02274, EC 2.6.1.48). Catalysed by 4-aminobutyrate aminotransferase / (S)-3-amino-2-methylpropionate transaminase / 5-aminovalerate transaminase: gabT (GCM10025867_43790).
5-Oxopentanoate <=> Glutarate. 5-Oxopentanoate + NAD+ + H2O <=> Glutarate + NADH + H+ (R02401, EC 1.2.1.20). Catalysed by succinate-semialdehyde dehydrogenase / glutarate-semialdehyde dehydrogenase: GCM10025867_43800.
Glutaryl-CoA => Crotonoyl-CoA. Glutaryl-CoA + Electron-transferring flavoprotein <=> Crotonoyl-CoA + Reduced electron-transferring flavoprotein + CO2 (R02488, EC 1.3.8.6). Catalysed by glutaryl-CoA dehydrogenase: gcdH (GCM10025867_25860).
Enzyme N6-(dihydrolipoyl)lysine => Enzyme N6-(lipoyl)lysine. Enzyme N6-(dihydrolipoyl)lysine + NAD+ <=> Enzyme N6-(lipoyl)lysine + NADH + H+ (R07618, EC 1.8.1.4). Catalysed by dihydrolipoyl dehydrogenase: pdhD (GCM10025867_30470).
4-Trimethylammoniobutanal => 4-Trimethylammoniobutanoate. 4-Trimethylammoniobutanal + NAD+ + H2O <=> 4-Trimethylammoniobutanoate + NADH + H+ (R03283, EC 1.2.1.3). Catalysed by aldehyde dehydrogenase (NAD+): GCM10025867_44580.
